Gut microbiome atlas model msp_1828: genome-scale metabolic model of unclassified Prevotellaceae (metagenomic species pangenome msp_1828)
An automatically built model of a metagenomic species pangenome from the Human Gut Microbiome Atlas. It has no gene rules.

The model has 1556 reactions, 1509 metabolites and 0 genes. Metabolites by compartment: cytosol 1358, boundary 147, extracellular 3, extracellularC 1.
The model file names no subsystems; reactions are grouped by the subsystem or pathway that their identifiers have in BiGG, VMH, KEGG or MetaCyc, so a group may be only a fragment of its pathway.

Subsystems (reactions, genes):
- Reactions with no subsystem: 450, 0
- Transport: 159, 0
- Exchange and demand reactions: 138, 0
- Purine metabolism: 64, 0
- Fatty acid biosynthesis: 47, 0
- Pyrimidine metabolism: 45, 0
- Porphyrin and chlorophyll metabolism: 29, 0
- Glycine, serine and threonine metabolism: 22, 0
- Galactose metabolism: 19, 0
- Arginine and proline metabolism: 19, 0
- Cysteine and methionine metabolism: 18, 0
- Aminoacyl-tRNA biosynthesis: 18, 0
- Starch and sucrose metabolism: 17, 0
- Alanine, aspartate and glutamate metabolism: 17, 0
- Nicotinate and nicotinamide metabolism: 16, 0
- Terpenoid backbone biosynthesis: 16, 0
- Lysine biosynthesis: 15, 0
- One carbon pool by folate: 15, 0
- Glycolysis / Gluconeogenesis: 14, 0
- Folate biosynthesis: 14, 0
- Phenylalanine, tyrosine and tryptophan biosynthesis: 14, 0
- Amino sugar and nucleotide sugar metabolism: 13, 0
- Valine, leucine and isoleucine biosynthesis: 13, 0
- Pentose phosphate pathway: 13, 0
- Pantothenate and CoA biosynthesis: 12, 0
- Thiamine metabolism: 12, 0
- Ubiquinone and other terpenoid-quinone biosynthesis: 12, 0
- Lipopolysaccharide biosynthesis: 12, 0
- Pyruvate metabolism: 11, 0
- Pentose and glucuronate interconversions: 11, 0
- Drug metabolism - other enzymes: 11, 0
- Riboflavin metabolism: 10, 0
- Citrate cycle (TCA cycle): 10, 0
- Histidine metabolism: 10, 0
- Glyoxylate and dicarboxylate metabolism: 9, 0
- Fructose and mannose metabolism: 9, 0
- Glycerolipid metabolism: 9, 0
- Nitrogen metabolism: 8, 0
- Streptomycin biosynthesis: 8, 0
- Glycerophospholipid metabolism: 8, 0
- Fatty Acid Degradation: 8, 0
- Peptidoglycan biosynthesis: 8, 0
- Vitamin B6 metabolism: 7, 0
- Butanoate metabolism: 7, 0
- Phenylpropanoid biosynthesis: 7, 0
- Methane metabolism: 6, 0
- Propanoate metabolism: 6, 0
- Sphingolipid metabolism: 6, 0
- Glutathione metabolism: 5, 0
- Phenylalanine metabolism: 5, 0
- Valine, leucine and isoleucine degradation: 5, 0
- Ether lipid metabolism: 5, 0
- Biotin metabolism: 4, 0
- Inositol phosphate metabolism: 4, 0
- Primary bile acid biosynthesis: 4, 0
- Steroid hormone biosynthesis: 4, 0
- D-Glutamine and D-glutamate metabolism: 3, 0
- beta-Alanine metabolism: 3, 0
- Carbon fixation in photosynthetic organisms: 3, 0
- Selenocompound metabolism: 3, 0
- Lipoic acid metabolism: 3, 0
- Nitrotoluene degradation: 3, 0
- Taurine and hypotaurine metabolism: 2, 0
- D-Alanine metabolism: 2, 0
- Lysine degradation: 2, 0
- Sulfur metabolism: 2, 0
- Tyrosine metabolism: 2, 0
- L-idonate degradation: 2, 0
- Cyanoamino acid metabolism: 2, 0
- Benzoate degradation: 2, 0
- Caprolactam degradation: 2, 0
- enterobacterial common antigen biosynthesis: 2, 0
- Butirosin and neomycin biosynthesis: 2, 0
- Polyketide sugar unit biosynthesis: 2, 0
- adenosylcobalamin biosynthesis II (aerobic): 2, 0
- tetrahydropteridine recycling: 2, 0
- Glycosphingolipid biosynthesis - ganglio series: 2, 0
- superpathway of fatty acid biosynthesis II (plant): 2, 0
- Retinol metabolism: 2, 0
- (aminomethyl)phosphonate degradation: 1, 0
- nylon-6 oligomer degradation: 1, 0
- pyruvate fermentation to acetate and lactate I: 1, 0
- superoxide radicals degradation: 1, 0
- glucose and glucose-1-phosphate degradation: 1, 0
- superpathway of chorismate metabolism: 1, 0
- S-methyl-5-thio-alpha-D-ribose 1-phosphate degradation II: 1, 0
- sorbitol biosynthesis II: 1, 0
- choline-O-sulfate degradation: 1, 0
- superpathway of (Kdo)2-lipid A biosynthesis: 1, 0
- sedoheptulose bisphosphate bypass: 1, 0
- Synthesis and degradation of ketone bodies: 1, 0
- L-lysine biosynthesis I: 1, 0
- methylglyoxal degradation VI: 1, 0
- superpathway of seleno-compound metabolism: 1, 0
- lactose degradation II: 1, 0
- Aminobenzoate degradation: 1, 0
- Polycyclic aromatic hydrocarbon degradation: 1, 0
- poly(ribitol phosphate) wall teichoic acid biosynthesis I (B. subtilis): 1, 0
- Isoflavonoid biosynthesis: 1, 0
- Biosynthesis of ansamycins: 1, 0
- Metabolism of xenobiotics by cytochrome P450: 1, 0
- oxalate degradation II: 1, 0
- long-chain fatty acid activation: 1, 0
- N-Glycan biosynthesis: 1, 0
- S-adenosyl-L-methionine cycle I: 1, 0
- Fatty acid elongation: 1, 0
- Penicillin and cephalosporin biosynthesis: 1, 0
- UREA CYCLE: 1, 0
- vancomycin resistance I: 1, 0
- Ascorbate and aldarate metabolism: 1, 0
- Biosynthesis of unsaturated fatty acids: 1, 0
- alpha-Linolenic acid metabolism: 1, 0
- superpathway of cytosolic glycolysis (plants), pyruvate dehydrogenase and TCA cycle: 1, 0
- palmitate biosynthesis I (animals and fungi): 1, 0
- superpathway of branched chain amino acid biosynthesis: 1, 0
- spermine and spermidine degradation I: 1, 0
- superpathway of phospholipid biosynthesis I (bacteria): 1, 0
- Flavone and flavonol biosynthesis: 1, 0
- 1,5-anhydrofructose degradation: 1, 0
- Phosphonate and phosphinate metabolism: 1, 0
- sulfide oxidation III (persulfide dioxygenase): 1, 0
- ketogluconate metabolism: 1, 0
- Limonene and pinene degradation: 1, 0
- ATP biosynthesis: 1, 0
- L-leucine degradation I: 1, 0

Biomass reaction Biomass_Bacteria: 54.613 H2O + 59.98 ATP + 0.001787 NAD + 4.5e-05 NADH + 0.000335 NADPH + 0.000112 NADP + 0.000168 CoA + 0.01128 NH3 + 0.000223 FAD + 0.000223 Pyridoxal phosphate + 0.000223 S-Adenosyl-L-methionine + 0.000279 Acetyl-CoA + 0.2557 L-Glutamate + 0.000223 Heme + 0.003008 Mn2+ + 0.5953 Glycine + 0.003008 Zn2+ + 0.4991 L-Alanine + 0.2091 GTP + 0.3334 L-Lysine + 0.2342 L-Aspartate + 0.000223 GSH + 0.00376 Sulfate + 0.2874 L-Arginine + 0.1298 CTP + 0.2557 L-Glutamine + 0.2097 L-Serine + 0.000223 TPP + 0.003008 Cu2+ + 0.1493 L-Methionine + 0.1401 UTP + 0.004512 Ca2+ + 0.05523 L-Tryptophan + 0.18 L-Phenylalanine + 0.134 L-Tyrosine + 3.1e-05 Malonyl-CoA + 9.8e-05 Succinyl-CoA + 0.08899 L-Cysteine + 0.000223 Tetrahydrofolate + 0.004512 Cl- + 0.4378 L-Leucine + 0.02481 dATP + 0.03327 Putrescine + 0.0921 L-Histidine + 0.000223 5-10-Methylenetetrahydrofolate + 0.2148 L-Proline + 0.2342 L-Asparagine + 0.003008 Co2+ + 0.4119 L-Valine + 0.2465 L-Threonine + 0.000223 10-Formyltetrahydrofolate + 0.000223 Chorismate + 0.000223 Riboflavin + 0.02561 dGTP + 0.007519 Mg + 0.006744 Spermidine + 0.2823 L-Isoleucine + 0.000223 5-Methyltetrahydrofolate + 0.02561 dCTP + 0.02481 TTP + 0.000223 Siroheme + 5.5e-05 Bactoprenyl diphosphate + 0.006767 Fe2+ + 0.006767 fe3 + 0.001345 two linked disacharide tripeptide murein units (uncrosslinked, middle of chain) + 0.000605 two disacharide linked murein units, tripeptide crosslinked tetrapeptide (A2pm->D-ala) (middle of chain) + 0.005381 two linked disacharide tetrapeptide murein units (uncrosslinked, middle of chain) + 0.005448 two disacharide linked murein units, tetrapeptide corsslinked tetrapeptide (A2pm->D-ala) (middle of chain) + 0.000673 three disacharide linked murein units (tetrapeptide crosslinked tetrapeptide (A2pm->D-ala) & tetrapeptide corsslinked tetrapeptide (A2pm->D-ala)) (middle of chain) => 59.81 ADP + 58.8062 Phosphate + 0.7498 PPi + 59.81 H+ + Biomass